# Galactose metabolism - Pseudomonas synxantha LBUM223
KEGG pathway pfb00052
Organism: Pseudomonas synxantha LBUM223 (Prokaryotes > Bacteria > other Gammaproteobacteria > Pseudomonas)
Genes are placed on KEGG's reference pathway by orthology. The organism may not use every step.
Class: Metabolism > Carbohydrate metabolism

[Galactonate degradation, De Ley-Doudoroff pathway, galactonate => glycerate-3P (module M00552, complete in this genome)]
(1) D-Galactonate => 2-Dehydro-3-deoxy-D-galactonate. D-Galactonate <=> 2-Dehydro-3-deoxy-D-galactonate + H2O (R03033, EC 4.2.1.6). Catalysed by galactonate dehydratase: VO64_3078.
(2) 2-Dehydro-3-deoxy-D-galactonate => 2-Dehydro-3-deoxy-6-phospho-D-galactonate. ATP + 2-Dehydro-3-deoxy-D-galactonate <=> ADP + 2-Dehydro-3-deoxy-6-phospho-D-galactonate (R03387, EC 2.7.1.58). Catalysed by 2-dehydro-3-deoxygalactonokinase: VO64_3076.
(3) 2-Dehydro-3-deoxy-6-phospho-D-galactonate => D-Glyceraldehyde 3-phosphate. 2-Dehydro-3-deoxy-6-phospho-D-galactonate <=> Pyruvate + D-Glyceraldehyde 3-phosphate (R01064, EC 4.1.2.21). Catalysed by 2-dehydro-3-deoxyphosphogalactonate aldolase: VO64_3077.
(4) D-Glyceraldehyde 3-phosphate => 3-Phospho-D-glyceroyl phosphate. D-Glyceraldehyde 3-phosphate + Orthophosphate + NAD+ <=> 3-Phospho-D-glyceroyl phosphate + NADH + H+ (R01061, EC 1.2.1.12). Catalysed by glyceraldehyde 3-phosphate dehydrogenase (phosphorylating): VO64_1840, VO64_4709.
(5) 3-Phospho-D-glyceroyl phosphate => 3-Phospho-D-glycerate. ATP + 3-Phospho-D-glycerate <=> ADP + 3-Phospho-D-glyceroyl phosphate (R01512, EC 2.7.2.3). Catalysed by phosphoglycerate kinase: VO64_2590.

[Further reactions]
* D-Galactose <=> alpha-D-Galactose (R10619, EC 5.1.3.3). Catalysed by aldose 1-epimerase: VO64_5549.
* Galactitol => D-Tagatose. Galactitol + NAD+ <=> D-Tagatose + NADH + H+ (R02928, EC 1.1.1.16). Catalysed by galactitol 2-dehydrogenase / sorbitol dehydrogenase: VO64_5607.
* alpha-D-Glucose <=> alpha-D-Glucose 6-phosphate. ATP + alpha-D-Glucose <=> ADP + alpha-D-Glucose 6-phosphate (R01786, EC 2.7.1.2). Catalysed by glucokinase: VO64_1838.
* D-Glucose 1-phosphate <=> UDP-glucose. UTP + D-Glucose 1-phosphate <=> Diphosphate + UDP-glucose (R00289, EC 2.7.7.9). Catalysed by UTP--glucose-1-phosphate uridylyltransferase: VO64_0406.
* D-Glucose 1-phosphate <=> alpha-D-Glucose 6-phosphate (R00959, EC 5.4.2.2). Catalysed by phosphoglucomutase: VO64_0227; phosphomannomutase / phosphoglucomutase: VO64_2875.

[Modules complete in this genome]
* Galactonate degradation, De Ley-Doudoroff pathway, galactonate => glycerate-3P (M00552)
